Organism: Mesobacillus persicus. Proteins placed by automatic annotation (unreviewed entries).

Sub-pathway: malonyl-CoA from acetyl-CoA
Step 1 of 1: biotin carboxylase (EC 6.3.4.14). Genes: SAMN05192533_106246 (A0A1H8C0M8)
  N(6)-biotinyl-L-lysyl-[protein] + hydrogencarbonate + ATP = N(6)-carboxybiotinyl-L-lysyl-[protein] + ADP + phosphate + H(+) [RHEA:13501]
Step 1 of 1: acetyl-CoA carboxytransferase (EC 2.1.3.15). Genes: accD (SAMN05192533_102381, A0A1H7XVJ2), accA (SAMN05192533_102380, A0A1H7XX22)
  N(6)-carboxybiotinyl-L-lysyl-[protein] + acetyl-CoA = N(6)-biotinyl-L-lysyl-[protein] + malonyl-CoA [RHEA:54728]

Pathway: malonyl-CoA biosynthesis (lipid metabolism) in Mesobacillus persicus.
